Target: Ndrg3
Organism: Mus musculus (translated from human by orthology)
Evidence: text mining, prediction, high-throughput screens or automatic expansion of pathway diagrams; not curated as such by hand
Identifier: Q9QYF9
Protein name: Protein NDRG3

Text-mined or predicted regulation:
1. Transcription factors without a cited paper, each regulates transcription of Ndrg3: Cebpa, Ets1, Hnf4a, Tfap2c [PAZAR, DoRothEA confidence D]; Ctcf [ARACNe-GTEx, PAZAR, DoRothEA confidence D]; Yy1 [ENCODE-proximal]